DUMP biosynthesis in Muntiacus muntjak

Class: Pyrimidine metabolism. Proteins placed by automatic annotation (unreviewed entries).

Sub-pathway: dUMP from dCTP (dUTP route)
Step 2 of 2: dUTP diphosphatase (EC 3.6.1.23). Genes: FD754_019377 (A0A5N3V1U1), FD754_019836 (A0A5N3V2T4), FD754_016022 (A0A5N3VS41), FD754_008666 (A0A5N3WRR5)
  dUTP + H2O = dUMP + diphosphate + H(+) [RHEA:10248]
